Target: Gcnt1
Organism: Mus musculus (translated from human by orthology)
Identifier: Q09324
Protein name: Beta-1,3-galactosyl-O-glycosyl-glycoprotein beta-1,6-N-acetylglucosaminyltransferase

Regulation collected from pathway and interaction resources:
1. Prkcb (Protein kinase C beta type) acts on Gcnt1 [HPRD, PhosphoPoint; PMID 12765965]
2. Sp1 activates Gcnt1 [SPIKE; PMID 17530395]
3. Ar (Androgen receptor) regulates transcription of Gcnt1 [HTRIdb; PMID 20610535]
4. Foxp3 (Forkhead box protein P3) regulates transcription of Gcnt1 [HTRIdb; PMID 20554955]
5. Sp1 induces transcription of Gcnt1 [HTRI, HTRIdb, DoRothEA confidence D; PMID 17530395]
6. Binding partners, no direction known: Golph3 [HINT, IntAct; PMID 23027862, 34473204]